Pathway: Glyoxylate and dicarboxylate metabolism - Neisseria meningitidis M01-240355 (serogroup B)
KEGG pathway nms00630
Organism: Neisseria meningitidis M01-240355 (serogroup B) (Prokaryotes > Bacteria > Betaproteobacteria > Neisseria)
Projected from a reference pathway through KEGG orthologs, so not all of it need apply to this organism.
Class: Metabolism > Carbohydrate metabolism

Reactions:
- 2-Phosphoglycolate => Glycolate. 2-Phosphoglycolate + H2O <=> Glycolate + Orthophosphate (R01334, EC 3.1.3.18). Catalysed by phosphoglycolate phosphatase: gph (NMBM01240355_1408), NMBM01240355_1765.
- Hydrogen peroxide => Oxygen. 2 Hydrogen peroxide <=> Oxygen + 2 H2O (R00009, EC 1.11.1.6). Catalysed by catalase: NMBM01240355_0222.
- Glycine => L-Serine. 5,10-Methylenetetrahydrofolate + Glycine + H2O <=> Tetrahydrofolate + L-Serine (R00945, EC 2.1.2.1). Catalysed by glycine hydroxymethyltransferase: NMBM01240355_1027.
- Hydroxypyruvate => D-Glycerate. D-Glycerate + NAD+ <=> Hydroxypyruvate + NADH + H+ (R01388, EC 1.1.1.29). Catalysed by glycerate dehydrogenase: NMBM01240355_0032.
- Glycine => Ammonia. Glycine + Tetrahydrofolate + NAD+ <=> 5,10-Methylenetetrahydrofolate + Ammonia + CO2 + NADH + H+ (R01221, EC 1.4.1.27). Catalysed by glycine cleavage system P protein (glycine dehydrogenase): gcvP (NMBM01240355_1602); dihydrolipoyl dehydrogenase: NMBM01240355_0945, NMBM01240355_0954, NMBM01240355_1278; glycine cleavage system T protein (aminomethyltransferase): gcvT (NMBM01240355_0573); glycine cleavage system H protein: gcvH (NMBM01240355_0574).
- Acetyl-CoA + Oxaloacetate <=> Citrate. Citrate + CoA <=> Acetyl-CoA + H2O + Oxaloacetate (R00351, EC 2.3.3.1, 2.3.3.5). Catalysed by citrate synthase: gltA (NMBM01240355_0951); 2-methylcitrate synthase: NMBM01240355_0439.
- Citrate <=> cis-Aconitate. Citrate <=> cis-Aconitate + H2O (R01325, EC 4.2.1.3). Catalysed by aconitate hydratase 2 / 2-methylisocitrate dehydratase: acnB (NMBM01240355_1484).
- cis-Aconitate <=> Isocitrate. Isocitrate <=> cis-Aconitate + H2O (R01900, EC 4.2.1.3). Catalysed by aconitate hydratase 2 / 2-methylisocitrate dehydratase: acnB.
- Glycolaldehyde <=> Glycolate. Glycolaldehyde + NAD+ + H2O <=> Glycolate + NADH + H+ (R01333, EC 1.2.1.21). Catalysed by lactaldehyde dehydrogenase / glycolaldehyde dehydrogenase: NMBM01240355_1898.
- Glycolate <=> Glyoxylate. Glycolate + NAD+ <=> Glyoxylate + NADH + H+ (R00717, EC 1.1.1.29). Catalysed by glycerate dehydrogenase: NMBM01240355_0032.
- L-Glutamate => L-Glutamine. ATP + L-Glutamate + Ammonia <=> ADP + Orthophosphate + L-Glutamine (R00253, EC 6.3.1.2). Catalysed by glutamine synthetase: glnA (NMBM01240355_0369).
- D-Glycerate => 2-Phospho-D-glycerate. D-Glycerate + ATP <=> 2-Phospho-D-glycerate + ADP (R08572, EC 2.7.1.165). Catalysed by glycerate 2-kinase: NMBM01240355_1210.
- 4-Hydroxy-2-oxoglutarate <=> Pyruvate + Glyoxylate (R00470, EC 4.1.3.42). Catalysed by 2-dehydro-3-deoxyphosphogluconate aldolase / (4S)-4-hydroxy-2-oxoglutarate aldolase: NMBM01240355_1328.

Compounds on the reference map, across all species:
Oxygen; CO2; Ammonia; Pyruvate; Acetyl-CoA; L-Glutamate; 2-Oxoglutarate; Hydrogen peroxide; Acetate; Oxaloacetate; Glycine; Succinate; Glyoxylate; Formate; L-Glutamine; L-Serine; Succinyl-CoA; Propanoyl-CoA; Glycerone phosphate; Butanoyl-CoA; (S)-Malate; Citrate; Glycolate; Hydroxypyruvate; 3-Phospho-D-glycerate; Oxalate; D-Glycerate; Glycolaldehyde; Isocitrate; Oxalyl-CoA; Acetoacetyl-CoA; cis-Aconitate; meso-Tartaric acid; 2-Phospho-D-glycerate; (S)-Methylmalonyl-CoA; Formyl-CoA; Crotonoyl-CoA; Pentanoyl-CoA; (R,R)-Tartaric acid; Dihydroxyfumarate; 2-Phosphoglycolate; 4-Hydroxy-2-oxoglutarate; 2-Hydroxy-3-oxopropanoate; D-Ribulose 1,5-bisphosphate; (R)-Methylmalonyl-CoA; Ethylene glycol; Mesaconate; 3-Ethylmalate; 3-Oxalomalate; 3-Propylmalate; Formyl phosphate; 2-Hydroxy-3-oxoadipate; 2-Hydroxy-3-oxosuccinate; trans-2,3-Epoxysuccinate; (R)-3-Hydroxybutanoyl-CoA; L-threo-3-Methylaspartate; L-Malyl-CoA; L-erythro-3-Methylmalyl-CoA; 2-Methylfumaryl-CoA; N-Formylderivatives; (2S)-Ethylmalonyl-CoA; (2S)-Methylsuccinyl-CoA; (2R)-Ethylmalonyl-CoA; D-Ribulose 1-phosphate

Modules complete in this genome:
- Glycine cleavage system (M00621)

Related pathways:
- Glycolysis / Gluconeogenesis; Citrate cycle (TCA cycle); Pentose phosphate pathway; Fatty acid degradation; Purine metabolism; Alanine, aspartate and glutamate metabolism; Glycine, serine and threonine metabolism; Pyruvate metabolism; Carbon fixation by Calvin cycle; Vitamin B6 metabolism; Nitrogen metabolism
